Chorismate biosynthesis in Cohnella nanjingensis

Class: Metabolic intermediate biosynthesis. Proteins placed by automatic annotation (unreviewed entries).

Sub-pathway: chorismate from D-erythrose 4-phosphate and phosphoenolpyruvate
Step 2 of 7: 3-dehydroquinate synthase (EC 4.2.3.4). Genes: aroB (H7C19_25980, A0A7X0RV58)
  7-phospho-2-dehydro-3-deoxy-D-arabino-heptonate = 3-dehydroquinate + phosphate [RHEA:21968]
Step 3 of 7: 3-dehydroquinate dehydratase (EC 4.2.1.10). Genes: aroQ (H7C19_31800, A0A7X0RX49)
  3-dehydroquinate = 3-dehydroshikimate + H2O [RHEA:21096]
Step 4 of 7: shikimate dehydrogenase (NADP(+)) (EC 1.1.1.25). Genes: aroE (H7C19_24940, A0A7X0RX40)
  shikimate + NADP(+) = 3-dehydroshikimate + NADPH + H(+) [RHEA:17737]
Step 5 of 7: shikimate kinase (EC 2.7.1.71). Genes: aroK (H7C19_10460, A0A7X0VFY9)
  shikimate + ATP = 3-phosphoshikimate + ADP + H(+) [RHEA:13121]
Step 6 of 7: 3-phosphoshikimate 1-carboxyvinyltransferase (EC 2.5.1.19). Genes: aroA (H7C19_10480, A0A7X0RPJ7)
  3-phosphoshikimate + phosphoenolpyruvate = 5-O-(1-carboxyvinyl)-3-phosphoshikimate + phosphate [RHEA:21256]
Step 7 of 7: chorismate synthase (EC 4.2.3.5). Genes: aroC (H7C19_09825, A0A7X0RP78), aroC (H7C19_25985, A0A7X0VHG5)
  5-O-(1-carboxyvinyl)-3-phosphoshikimate = chorismate + phosphate [RHEA:21020]
